Protein modification > S-nitrosylation
Saccharum spontaneum, MapMan bin assignment (PLAZA 5.0)

Identifier: 18.7
Parent bin: Protein modification
Child terms with annotated genes: Protein modification > S-nitrosylation > S-nitrosoglutathione reductase (GSNOR) (2); Protein modification > S-nitrosylation > protein-S-nitrosothiol reductase (TRX5) (7)

Protein modification > S-nitrosylation > S-nitrosoglutathione reductase (GSNOR) (2):
- Sspon.04G0000870-2B
- Sspon.04G0000870-1A

Protein modification > S-nitrosylation > protein-S-nitrosothiol reductase (TRX5) (7):
- Sspon.02G0023270-3C
- Sspon.07G0000910-3D
- Sspon.02G0023270-4D
- Sspon.07G0000910-2B
- Sspon.07G0000910-1A
- Sspon.07G0000910-1T
- Sspon.02G0023270-1A
